DTDP-L-rhamnose biosynthesis in Marinobacter maroccanus

Class: Carbohydrate biosynthesis. Proteins placed by automatic annotation (unreviewed entries).

Member: dTDP-4-dehydrorhamnose reductase (EC 1.1.1.133). Genes: KEHDKFFH_16765 (A0A2S5Z6J5)
  dTDP-beta-L-rhamnose + NADP(+) = dTDP-4-dehydro-beta-L-rhamnose + NADPH + H(+) [RHEA:21796]
